One subsystem of Path2Models BMID000000141846, a genome-scale metabolic model of Coccidioides immitis (strain RS): 3 reactions and 2 genes.
The model assigns no subsystems; reactions are grouped by the KEGG pathway of their KEGG reaction, so a group may be only a fragment of its pathway. Arrows are two-way because the pipeline did not curate directions.

- 3-methyl-2-oxobutanoate + L-glutamate <-> L-valine zwitterion + 2-oxoglutarate in the intracellular. L-Valine:2-oxoglutarate aminotransferase (EC 2.6.1.42, 2.6.1.6), encoded by CIMG_04203 or CIMG_09913.
- 2-oxoglutarate + L-isoleucine zwitterion <-> (S)-3-methyl-2-oxovalerate + L-glutamate in the intracellular. L-Isoleucine:2-oxoglutarate aminotransferase (EC 2.6.1.42, 2.6.1.67), encoded by CIMG_04203 or CIMG_09913.
- 4-methyl-2-oxopentanoate + L-glutamate <-> L-leucine zwitterion + 2-oxoglutarate in the intracellular. L-Leucine:2-oxoglutarate aminotransferase (EC 2.6.1.42, 2.6.1.6, 2.6.1.67), encoded by CIMG_04203 or CIMG_09913.

Subsystem: Glucosinolate biosynthesis